# Protein homeostasis > ubiquitin-proteasome system > membrane-associated protein degradation > ER-associated protein degradation (ERAD) > substrate processing > E4 multiubiquitination enzyme (UFD2)

Organism: Brassica napus
Source: MapMan bin assignment (PLAZA 5.0)

Genes assigned to this bin (4):
- C09p61720
- C02p07680
- A02p03010
- A10p23490

Identifier: 19.2.4.2.3.1
Parent bin: Protein homeostasis > ubiquitin-proteasome system > membrane-associated protein degradation > ER-associated protein degradation (ERAD) > substrate processing
